phaeogem Pleurocladia lacustris: chitin degradation II (Vibrio)
Organism: Pleurocladia lacustris
3 reactions and 6 genes.

reaction | equation | compartment | EC | gene rule | PMID
3.2.1.14-RXN: (1->4)-2-acetamido-2-deoxy-beta-D-glucan glycanohydrolase | chitin + H2O -> 2 a chitodextrin | cytosol | - | (P_lacustris_contig592_12424_1) or (P_lacustris_contig1673_4278_1) or (P_lacustris_contig45_10679_1) or (P_lacustris_contig52_11599_1) | -
RXN-12626: chitotriose β-N-acetylglucosaminidase | N,N',N''-triacetylchitotriose + H2O -> N,N'-diacetylchitobiose + N-Acetyl-D-glucosamine | cytosol | - | (P_lacustris_contig44_10524_1) or (P_lacustris_contig44_10526_1) | -
RXN-12625: N,N'-diacetylchitobiose β-N-acetylglucosaminidase | N,N'-diacetylchitobiose + H2O -> 2 N-Acetyl-D-glucosamine | cytosol | - | (P_lacustris_contig44_10524_1) or (P_lacustris_contig44_10526_1) | -